One subsystem of EMBL GEMs Ekhidna lutea DSM 19307, a genome-scale metabolic model of Ekhidna lutea DSM 19307: 81 reactions and 17 genes.
The model file names no subsystems; reactions are grouped by the subsystem or pathway that their identifiers have in BiGG, VMH, KEGG or MetaCyc, so a group may be only a fragment of its pathway.

- 2-Acyl-sn-glycero-3-phosphoglycerol (n-C12:0) [periplasm] -> 2-Acyl-sn-glycero-3-phosphoglycerol (n-C12:0) [cytosol]. 2-Acyl-sn-glycero-3-phosphoglycerol (n-C12:0) transporter via facilitated diffusion (periplasm), no gene assigned.
- 2-Acyl-sn-glycero-3-phosphoglycerol (n-C14:0) [periplasm] -> 2-Acyl-sn-glycero-3-phosphoglycerol (n-C14:0) [cytosol]. 2-Acyl-sn-glycero-3-phosphoglycerol (n-C14:0) transporter via facilitated diffusion (periplasm), no gene assigned.
- 2-Acyl-sn-glycero-3-phosphoglycerol (n-C14:1) [periplasm] -> 2-Acyl-sn-glycero-3-phosphoglycerol (n-C14:1) [cytosol]. 2-Acyl-sn-glycero-3-phosphoglycerol (n-C14:1) transporter via facilitated diffusion (periplasm), no gene assigned.
- 2-Acyl-sn-glycero-3-phosphoglycerol (n-C16:1) [periplasm] -> 2-Acyl-sn-glycero-3-phosphoglycerol (n-C16:1) [cytosol]. 2-Acyl-sn-glycero-3-phosphoglycerol (n-C16:1) transporter via facilitated diffusion (periplasm), no gene assigned.
- 2-Acyl-sn-glycero-3-phosphoglycerol (n-C18:0) [periplasm] -> 2-Acyl-sn-glycero-3-phosphoglycerol (n-C18:0) [cytosol]. 2-Acyl-sn-glycero-3-phosphoglycerol (n-C18:0) transporter via facilitated diffusion (periplasm), no gene assigned.
- 2-Acyl-sn-glycero-3-phosphoglycerol (n-C18:1) [periplasm] -> 2-Acyl-sn-glycero-3-phosphoglycerol (n-C18:1) [cytosol]. 2-Acyl-sn-glycero-3-phosphoglycerol (n-C18:1) transporter via facilitated diffusion (periplasm), no gene assigned.
- H+ [periplasm] + 3-Methylbutanoic acid [periplasm] -> H+ [cytosol] + 3-Methylbutanoic acid [cytosol]. H+/Isovalerate symport (periplasm), encoded by WP_089356682.1.
- Sodium [periplasm] + 3-Methylbutanoic acid [periplasm] -> Sodium [cytosol] + 3-Methylbutanoic acid [cytosol]. Na+/Isovalerate symport (periplasm), encoded by WP_089356682.1.
- Acetate [periplasm] + H+ [periplasm] <-> Acetate [cytosol] + H+ [cytosol]. Acetate reversible transport via proton symport (periplasm), encoded by WP_089356682.1.
- Acetate [periplasm] + Sodium [periplasm] <-> Acetate [cytosol] + Sodium [cytosol]. Na+/Acetate symport (periplasm), encoded by WP_089356682.1.
- ATP [cytosol] + H2O [cytosol] + D-Alanyl-D-alanine [periplasm] -> ADP [cytosol] + D-Alanyl-D-alanine [cytosol] + H+ [cytosol] + Phosphate [cytosol]. D-alanyl-D-alanine (DalaDala) transport via ABC system (periplasm), no gene assigned.
- Agmatine [cytosol] + L-Arginine [periplasm] <-> L-Arginine [cytosol] + Agmatine [periplasm]. Arginine/agmatine antiport (periplasm), encoded by WP_089356837.1.
- Arsenite [cytosol] + Sodium [periplasm] -> Sodium [cytosol] + Arsenite [periplasm]. Arsenite transporter via sodium antiport (periplasm), encoded by WP_089355311.1.
- L-Aspartate [periplasm] + H+ [periplasm] -> L-Aspartate [cytosol] + H+ [cytosol]. L-aspartate transport in via proton symport (periplasm), encoded by WP_089356459.1.
- Butyrate (n-C4:0) [periplasm] + H+ [periplasm] <-> Butyrate (n-C4:0) [cytosol] + H+ [cytosol]. Butyrate transport via proton symport, reversible (periplasm), encoded by WP_089356682.1.
- Butyrate (n-C4:0) [periplasm] + Sodium [periplasm] -> Butyrate (n-C4:0) [cytosol] + Sodium [cytosol]. Butyrate transport via sodium symport (periplasm), encoded by WP_089356682.1.
- Catechol [periplasm] <-> Catechol [cytosol]. Catechol transport via diffusion   periplasm, no gene assigned.
- CO2 [periplasm] <-> CO2 [cytosol]. CO2 transporter via diffusion (periplasm), spontaneous (no gene).
- L-Cysteine [cytosol] -> L-Cysteine [periplasm]. L-cysteine export via facilitated transport, encoded by WP_089356274.1.
- D-Alanine [periplasm] + H+ [periplasm] -> D-Alanine [cytosol] + H+ [cytosol]. D-alanine transport in via proton symport (periplasm), no gene assigned.
- Ethanol [periplasm] <-> Ethanol [cytosol]. Ethanol reversible transport via diffusion (periplasm), spontaneous (no gene).
- ATP [cytosol] + Coenzyme A [cytosol] + H+ [periplasm] + Isobutyrate [periplasm] -> AMP [cytosol] + H+ [cytosol] + Diphosphate [cytosol] + Isobutyryl-CoA [cytosol]. Fatty-acid--CoA ligase (isobutanoate transport via vectoral Co-A coupling), no gene assigned.
- Formaldehyde [periplasm] <-> Formaldehyde [cytosol]. Formaldehyde transport via diffusion (periplasm), spontaneous (no gene).
- GTP [cytosol] + H2O [cytosol] + Fe2+ [periplasm] -> Fe2+ [cytosol] + GDP [cytosol] + H+ [cytosol] + Phosphate [cytosol]. Iron (II) transport via ABC system (GTP) (periplasm), encoded by WP_089357691.1.
- GTP [cytosol] + H2O [cytosol] + Fe3+ [periplasm] -> Fe3+ [cytosol] + GDP [cytosol] + H+ [cytosol] + Phosphate [cytosol]. Iron (III) transport via ABC system (GTP) (periplasm), encoded by WP_089357691.1.
- ATP [cytosol] + Enterochelin [cytosol] + H2O [cytosol] -> ADP [cytosol] + H+ [cytosol] + Phosphate [cytosol] + Enterochelin [periplasm]. Enterochelin transport2 via ABC system periplasm, encoded by WP_089356766.1.
- ATP [cytosol] + H2O [cytosol] + Sn-Glycero-3-phosphoethanolamine [periplasm] -> ADP [cytosol] + Sn-Glycero-3-phosphoethanolamine [cytosol] + H+ [cytosol] + Phosphate [cytosol]. Sn-glycerol-3-phosphoethanolamine transport via ABC system (periplasm), no gene assigned.
- ATP [cytosol] + H2O [cytosol] + Glycerophosphoglycerol [periplasm] -> ADP [cytosol] + Glycerophosphoglycerol [cytosol] + H+ [cytosol] + Phosphate [cytosol]. Sn-glycerol-3-phosphoglycerol transport via ABC system (periplasm), no gene assigned.
- D-Glucose [periplasm] + H+ [periplasm] -> D-Glucose [cytosol] + H+ [cytosol]. D-glucose transport in via proton symport (periplasm), encoded by WP_089358105.1.
- D-Glucuronate [periplasm] + H+ [periplasm] <-> D-Glucuronate [cytosol] + H+ [cytosol]. D-glucuronate transport via proton symport, reversible (periplasm), no gene assigned.
- L-Glutamate [periplasm] + H+ [periplasm] <-> L-Glutamate [cytosol] + H+ [cytosol]. L-glutamate transport via proton symport, reversible (periplasm), encoded by WP_089356459.1.
- Phosphate [cytosol] + Glycerol 3-phosphate [periplasm] -> Glycerol 3-phosphate [cytosol] + Phosphate [periplasm]. Glycerol-3-phosphate : phosphate antiporter (periplasm), no gene assigned.
- Glycerol [cytosol] <-> Glycerol [periplasm]. Glycerol transport via channel (periplasm), spontaneous (no gene).
- H2O [periplasm] <-> H2O [cytosol]. H2O transport via diffusion (periplasm), spontaneous (no gene).
- H2 [periplasm] <-> H2 [cytosol]. Hydrogen transport diffusion (periplasm), spontaneous (no gene).
- H+ [periplasm] + Hexanoate (n-C6:0) [periplasm] <-> H+ [cytosol] + Hexanoate (n-C6:0) [cytosol]. Hexanoate transport via proton symport, reversible (periplasm), no gene assigned.
- 3-(3-hydroxy-phenyl)propionate [periplasm] + H+ [periplasm] <-> 3-(3-hydroxy-phenyl)propionate [cytosol] + H+ [cytosol]. 3-(3-hydroxyphenyl)propionate transport via proton symport, reversible (periplasm), encoded by WP_089357383.1.
- Methanol [periplasm] <-> Methanol [cytosol]. Methanol reversible transport via diffusion (periplasm), spontaneous (no gene).
- Nickel [cytosol] + H+ [periplasm] + Potassium [periplasm] -> H+ [cytosol] + Potassium [cytosol] + Nickel [periplasm]. Nickel transport out via antiport (periplasm), no gene assigned.
- Formate [cytosol] + Oxalate [periplasm] <-> Oxalate [cytosol] + Formate [periplasm]. Oxalate:Formate antiporter (periplasm), no gene assigned.
- ATP [cytosol] + H2O [cytosol] + 1,2-didodecanoyl-sn-glycerol 3-phosphate [cytosol] -> ADP [cytosol] + H+ [cytosol] + Phosphate [cytosol] + 1,2-didodecanoyl-sn-glycerol 3-phosphate [periplasm]. Phosphatidate transport via ABC system (n-C12:0, periplasm), encoded by WP_089356400.1.
- ATP [cytosol] + H2O [cytosol] + 1,2-ditetradecanoyl-sn-glycerol 3-phosphate [cytosol] -> ADP [cytosol] + H+ [cytosol] + Phosphate [cytosol] + 1,2-ditetradecanoyl-sn-glycerol 3-phosphate [periplasm]. Phosphatidate transport via ABC system (n-C14:0, periplasm), encoded by WP_089356400.1.
- ATP [cytosol] + H2O [cytosol] + 1,2-ditetradec-7-enoyl-sn-glycerol 3-phosphate [cytosol] -> ADP [cytosol] + H+ [cytosol] + Phosphate [cytosol] + 1,2-ditetradec-7-enoyl-sn-glycerol 3-phosphate [periplasm]. Phosphatidate transport via ABC system (n-C14:1, periplasm), encoded by WP_089356400.1.
- ATP [cytosol] + H2O [cytosol] + 1,2-dihexadecanoyl-sn-glycerol 3-phosphate [cytosol] -> ADP [cytosol] + H+ [cytosol] + Phosphate [cytosol] + 1,2-dihexadecanoyl-sn-glycerol 3-phosphate [periplasm]. Phosphatidate transport via ABC system (n-C16:0, periplasm), encoded by WP_089356400.1.
- ATP [cytosol] + H2O [cytosol] + 1,2-dihexadec-9-enoyl-sn-glycerol 3-phosphate [cytosol] -> ADP [cytosol] + H+ [cytosol] + Phosphate [cytosol] + 1,2-dihexadec-9-enoyl-sn-glycerol 3-phosphate [periplasm]. Phosphatidate transport via ABC system (n-C16:1, periplasm), encoded by WP_089356400.1.
- ATP [cytosol] + H2O [cytosol] + 1,2-dioctadecanoyl-sn-glycerol 3-phosphate [cytosol] -> ADP [cytosol] + H+ [cytosol] + Phosphate [cytosol] + 1,2-dioctadecanoyl-sn-glycerol 3-phosphate [periplasm]. Phosphatidate transport via ABC system (n-C18:0, periplasm), encoded by WP_089356400.1.
- ATP [cytosol] + H2O [cytosol] + 1,2-dioctadec-11-enoyl-sn-glycerol 3-phosphate [cytosol] -> ADP [cytosol] + H+ [cytosol] + Phosphate [cytosol] + 1,2-dioctadec-11-enoyl-sn-glycerol 3-phosphate [periplasm]. Phosphatidate transport via ABC system (n-C18:1, periplasm), encoded by WP_089356400.1.
- ATP [cytosol] + H2O [cytosol] + Phosphatidylethanolamine (didodecanoyl, n-C12:0) [cytosol] -> ADP [cytosol] + H+ [cytosol] + Phosphate [cytosol] + Phosphatidylethanolamine (didodecanoyl, n-C12:0) [periplasm]. Phosphatidylethanolamine transport via ABC system (n-C12:0, periplasm), encoded by WP_089356400.1.
- ATP [cytosol] + H2O [cytosol] + Phosphatidylethanolamine (ditetradecanoyl, n-C14:0) [cytosol] -> ADP [cytosol] + H+ [cytosol] + Phosphate [cytosol] + Phosphatidylethanolamine (ditetradecanoyl, n-C14:0) [periplasm]. Phosphatidylethanolamine transport via ABC system (n-C14:0, periplasm), encoded by WP_089356400.1.
- ATP [cytosol] + H2O [cytosol] + Phosphatidylethanolamine (ditetradec-7-enoyl, n-C14:1) [cytosol] -> ADP [cytosol] + H+ [cytosol] + Phosphate [cytosol] + Phosphatidylethanolamine (ditetradec-7-enoyl, n-C14:1) [periplasm]. Phosphatidylethanolamine transport via ABC system (n-C14:1, periplasm), encoded by WP_089356400.1.
- ATP [cytosol] + H2O [cytosol] + Phosphatidylethanolamine (dihexadecanoyl, n-C16:0) [cytosol] -> ADP [cytosol] + H+ [cytosol] + Phosphate [cytosol] + Phosphatidylethanolamine (dihexadecanoyl, n-C16:0) [periplasm]. Phosphatidylethanolamine transport via ABC system (n-C16:0, periplasm), encoded by WP_089356400.1.
- ATP [cytosol] + H2O [cytosol] + Phosphatidylethanolamine (dihexadec-9enoyl, n-C16:1) [cytosol] -> ADP [cytosol] + H+ [cytosol] + Phosphate [cytosol] + Phosphatidylethanolamine (dihexadec-9enoyl, n-C16:1) [periplasm]. Phosphatidylethanolamine transport via ABC system (n-C16:1, periplasm), encoded by WP_089356400.1.
- ATP [cytosol] + H2O [cytosol] + Phosphatidylethanolamine (dioctadecanoyl, n-C18:0) [cytosol] -> ADP [cytosol] + H+ [cytosol] + Phosphate [cytosol] + Phosphatidylethanolamine (dioctadecanoyl, n-C18:0) [periplasm]. Phosphatidylethanolamine transport via ABC system (n-C18:0, periplasm), encoded by WP_089356400.1.
- ATP [cytosol] + H2O [cytosol] + Phosphatidylethanolamine (dioctadec-11-enoyl, n-C18:1) [cytosol] -> ADP [cytosol] + H+ [cytosol] + Phosphate [cytosol] + Phosphatidylethanolamine (dioctadec-11-enoyl, n-C18:1) [periplasm]. Phosphatidylethanolamine transport via ABC system (n-C18:1, periplasm), encoded by WP_089356400.1.
- ATP [cytosol] + H2O [cytosol] + Phosphatidylglycerol (didodecanoyl, n-C12:0) [cytosol] -> ADP [cytosol] + H+ [cytosol] + Phosphate [cytosol] + Phosphatidylglycerol (didodecanoyl, n-C12:0) [periplasm]. Phosphatidylglycerol transport via ABC system (n-C12:0, periplasm), encoded by WP_089356400.1.
- ATP [cytosol] + H2O [cytosol] + Phosphatidylglycerol (ditetradecanoyl, n-C14:0) [cytosol] -> ADP [cytosol] + H+ [cytosol] + Phosphate [cytosol] + Phosphatidylglycerol (ditetradecanoyl, n-C14:0) [periplasm]. Phosphatidylglycerol transport via ABC system (n-C14:0, periplasm), encoded by WP_089356400.1.
- ATP [cytosol] + H2O [cytosol] + Phosphatidylglycerol (ditetradec-7-enoyl, n-C14:1) [cytosol] -> ADP [cytosol] + H+ [cytosol] + Phosphate [cytosol] + Phosphatidylglycerol (ditetradec-7-enoyl, n-C14:1) [periplasm]. Phosphatidylglycerol transport via ABC system (n-C14:1, periplasm), encoded by WP_089356400.1.
- ATP [cytosol] + H2O [cytosol] + Phosphatidylglycerol (dihexadecanoyl, n-C16:0) [cytosol] -> ADP [cytosol] + H+ [cytosol] + Phosphate [cytosol] + Phosphatidylglycerol (dihexadecanoyl, n-C16:0) [periplasm]. Phosphatidylglycerol transport via ABC system (n-C16:0, periplasm), encoded by WP_089356400.1.
- ATP [cytosol] + H2O [cytosol] + Phosphatidylglycerol (dihexadec-9-enoyl, n-C16:1) [cytosol] -> ADP [cytosol] + H+ [cytosol] + Phosphate [cytosol] + Phosphatidylglycerol (dihexadec-9-enoyl, n-C16:1) [periplasm]. Phosphatidylglycerol transport via ABC system (n-C16:1, periplasm), encoded by WP_089356400.1.
- ATP [cytosol] + H2O [cytosol] + Phosphatidylglycerol (dioctadecanoyl, n-C18:0) [cytosol] -> ADP [cytosol] + H+ [cytosol] + Phosphate [cytosol] + Phosphatidylglycerol (dioctadecanoyl, n-C18:0) [periplasm]. Phosphatidylglycerol transport via ABC system (n-C18:0, periplasm), encoded by WP_089356400.1.
- ATP [cytosol] + H2O [cytosol] + Phosphatidylglycerol (dioctadec-11-enoyl, n-C18:1) [cytosol] -> ADP [cytosol] + H+ [cytosol] + Phosphate [cytosol] + Phosphatidylglycerol (dioctadec-11-enoyl, n-C18:1) [periplasm]. Phosphatidylglycerol transport via ABC system (n-C18:1, periplasm), encoded by WP_089356400.1.
- H2O [cytosol] + Diphosphate [cytosol] -> 2 Phosphate [cytosol] + H+ [periplasm]. Inorganic diphosphatase (one proton translocation) (periplasm) (EC 3.6.1.1), encoded by WP_089357718.1.
- H+ [periplasm] + Propionate (n-C3:0) [periplasm] -> H+ [cytosol] + Propionate (n-C3:0) [cytosol]. H+/Propionate symporter (periplasm), encoded by WP_089356682.1.
- Sodium [periplasm] + Propionate (n-C3:0) [periplasm] -> Sodium [cytosol] + Propionate (n-C3:0) [cytosol]. Na+/Propionate symporter (periplasm), encoded by WP_089356544.1 or WP_089356682.1.
- H+ [periplasm] + L-Proline [periplasm] <-> H+ [cytosol] + L-Proline [cytosol]. L-proline reversible transport via proton symport (periplasm), no gene assigned.
- Sodium [periplasm] + L-Proline [periplasm] -> Sodium [cytosol] + L-Proline [cytosol]. Na+/Proline-L symporter (periplasm), encoded by WP_089356544.1.
- ATP [cytosol] + H2O [cytosol] + Putrescine [periplasm] -> ADP [cytosol] + H+ [cytosol] + Phosphate [cytosol] + Putrescine [cytosol]. Putrescine transport via ABC system (periplasm) (EC 3.6.3.31), encoded by WP_089355770.1.
- Ornithine [cytosol] + Putrescine [periplasm] <-> Putrescine [cytosol] + Ornithine [periplasm]. Putrescine/ornithine antiporter (periplasm), no gene assigned.
- H+ [periplasm] + Pyruvate [periplasm] <-> H+ [cytosol] + Pyruvate [cytosol]. Pyruvate reversible transport via proton symport (periplasm), encoded by WP_089356682.1.
- Sodium [periplasm] + Pyruvate [periplasm] -> Sodium [cytosol] + Pyruvate [cytosol]. Pyruvate transport via sodium symport, encoded by WP_089356682.1.
- ATP [cytosol] + H2O [cytosol] + Salmochelin-S4 [cytosol] -> ADP [cytosol] + H+ [cytosol] + Phosphate [cytosol] + Salmochelin-S4 [periplasm]. Salmochelin S4 transport via ABC system periplasm, encoded by WP_089356766.1.
- D-tartrate [periplasm] <-> D-tartrate [cytosol]. D Tartrate facilitated transport periplasm, no gene assigned.
- ATP [cytosol] + H2O [cytosol] + Taurine [periplasm] -> ADP [cytosol] + H+ [cytosol] + Phosphate [cytosol] + Taurine [cytosol]. Taurine transport via ABC system (periplasm) (EC 3.6.3.36), no gene assigned.
- H+ [periplasm] + L-Valine [periplasm] <-> H+ [cytosol] + L-Valine [cytosol]. L-valine reversible transport via proton symport (periplasm), no gene assigned.
- H+ [periplasm] + D-Xylose [periplasm] -> H+ [cytosol] + D-Xylose [cytosol]. D-xylose transport in via proton symport (periplasm), encoded by WP_089358105.1.
- H+ [periplasm] + Arsenate [periplasm] <-> Arsenate [cytosol] + H+ [cytosol]. Arsenate reversible transport via symport (periplasm), no gene assigned.
- Arsenate [cytosol] + Sodium [periplasm] -> Sodium [cytosol] + Arsenate [periplasm]. Arsenate transporter via sodium antiport (periplasm), encoded by WP_089355311.1.
- H+ [periplasm] + D Arabinose [periplasm] -> H+ [cytosol] + D Arabinose [cytosol]. D-arabinose transport via proton symport (periplasm), no gene assigned.
- H+ [periplasm] + D Arabinose [cytosol] -> H+ [cytosol] + D Arabinose [periplasm]. D-arabinose transport via proton antiport (periplasm), encoded by WP_089358097.1.
- H+ [cytosol] + Indole [cytosol] -> H+ [periplasm] + Indole [periplasm]. Indole transport via proton symport, irreversible (periplasm), encoded by (WP_089357384.1 and WP_089357385.1) or (WP_089357384.1 and WP_089357385.1 and WP_089357957.1).
- H+ [periplasm] + Indole [periplasm] <-> H+ [cytosol] + Indole [cytosol]. Indole transport via proton symport, reversible (periplasm), no gene assigned.

Genes: WP_089356682.1, WP_089356837.1, WP_089355311.1, WP_089356459.1, WP_089356274.1, WP_089358097.1, WP_089357691.1, WP_089356766.1, WP_089358105.1, WP_089357383.1, WP_089357384.1, WP_089357385.1, WP_089357957.1, WP_089356400.1, WP_089357718.1, WP_089356544.1, WP_089355770.1

Subsystem: Transport, Inner Membrane